A KEGG organism pathway
Organism: Candidatus Cardinium hertigii (Prokaryotes > Bacteria > Bacteroidota > Cardinium)
The steps and any description are KEGG's general ones. This genome's genes are matched to them by orthology.

## Reaction sequence 1
Step 1: UDP => dUDP. dUDP + Thioredoxin disulfide + H2O <=> Thioredoxin + UDP (R02018, EC 1.17.4.1). Catalysed by ribonucleoside-diphosphate reductase alpha chain: nrdA (DK880_00761); ribonucleoside-diphosphate reductase beta chain: nrdB (DK880_00760).
Step 2: dUDP <=> dUTP. ATP + dUDP <=> ADP + dUTP (R02331, EC 2.7.4.6). Catalysed by nucleoside-diphosphate kinase: ndk (DK880_00605).
Step 3: dUTP => dUMP. dUTP + H2O <=> dUMP + Diphosphate (R02100, EC 3.6.1.23). Catalysed by dUTP diphosphatase: dut (DK880_00294).
Step 4: dUMP => dTMP. 5,10-Methylenetetrahydrofolate + dUMP + NADPH + H+ <=> Tetrahydrofolate + dTMP + NADP+ (R06613, EC 2.1.1.148). Catalysed by thymidylate synthase (FAD): thyX (DK880_00599).
Step 5: dTMP => dTDP. ATP + dTMP <=> ADP + dTDP (R02094, EC 2.7.4.9). Catalysed by dTMP kinase: tmk (DK880_00635).
Step 6: dTDP <=> dTTP. ATP + dTDP <=> ADP + dTTP (R02093, EC 2.7.4.6). Catalysed by nucleoside-diphosphate kinase: ndk.

## Reaction sequence 2
Step 1: ADP => dADP. dADP + Thioredoxin disulfide + H2O <=> Thioredoxin + ADP (R02017, EC 1.17.4.1). Catalysed by ribonucleoside-diphosphate reductase alpha chain: nrdA; ribonucleoside-diphosphate reductase beta chain: nrdB.
Step 2: dADP => dATP. ATP + dADP <=> ADP + dATP (R01137, EC 2.7.4.6). Catalysed by nucleoside-diphosphate kinase: ndk.
Step 3: New starting compound: GDP => dGDP. dGDP + Thioredoxin disulfide + H2O <=> GDP + Thioredoxin (R02019, EC 1.17.4.1). Catalysed by ribonucleoside-diphosphate reductase alpha chain: nrdA; ribonucleoside-diphosphate reductase beta chain: nrdB.
Step 4: dGDP => dGTP. ATP + dGDP <=> ADP + dGTP (R01857, EC 2.7.4.6). Catalysed by nucleoside-diphosphate kinase: ndk.
Step 5: New starting compound: CDP => dCDP. dCDP + Thioredoxin disulfide + H2O <=> Thioredoxin + CDP (R02024, EC 1.17.4.1). Catalysed by ribonucleoside-diphosphate reductase alpha chain: nrdA; ribonucleoside-diphosphate reductase beta chain: nrdB.
Step 6: dCDP <=> dCTP. ATP + dCDP <=> ADP + dCTP (R02326, EC 2.7.4.6). Catalysed by nucleoside-diphosphate kinase: ndk.
Step 7: New starting compound: UDP => dUDP. Reaction R02018 (nrdA, nrdB), as in step 1 of reaction sequence 1.
Step 8: dUDP <=> dUTP. Reaction R02331 (ndk), as in step 2 of reaction sequence 1.

## Further reactions
  UDP <=> UTP. ATP + UDP <=> ADP + UTP (R00156, EC 2.7.4.6). Catalysed by nucleoside-diphosphate kinase: ndk.
  CTP <=> CDP. ATP + CDP <=> ADP + CTP (R00570, EC 2.7.4.6). Catalysed by nucleoside-diphosphate kinase: ndk.
  dUMP => dUDP. ATP + dUMP <=> ADP + dUDP (R02098, EC 2.7.4.9). Catalysed by dTMP kinase: tmk.
  Deoxyuridine => dUMP. ATP + Deoxyuridine <=> ADP + dUMP (R02099, EC 2.7.1.21). Catalysed by thymidine kinase: tdk (DK880_00939).
  Thymidine => dTMP. ATP + Thymidine <=> ADP + dTMP (R01567, EC 2.7.1.21). Catalysed by thymidine kinase: tdk.
  dCMP => dUMP. dCMP + H2O <=> dUMP + Ammonia (R01663, EC 3.5.4.12). Catalysed by dCMP deaminase: tadA_2 (DK880_00133).
  2'-Deoxy-5-hydroxymethylcytidine-5'-diphosphate => 2'-Deoxy-5-hydroxymethylcytidine-5'-triphosphate. 2'-Deoxy-5-hydroxymethylcytidine-5'-diphosphate + ATP <=> 2'-Deoxy-5-hydroxymethylcytidine-5'-triphosphate + ADP (R00139, EC 2.7.4.6). Catalysed by nucleoside-diphosphate kinase: ndk.

The pathway described above: Pyrimidine metabolism - Candidatus Cardinium hertigii
KEGG pathway cher00240
Class: Metabolism > Nucleotide metabolism

## Modules complete in this genome
  Deoxyribonucleotide biosynthesis, ADP/GDP/CDP/UDP => dATP/dGTP/dCTP/dUTP (M00053)
  Pyrimidine deoxyribonucleotide biosynthesis, UDP => dTTP (M00938)
